AGORA2 Enterococcus mundtii QU 25: Phenylalanine metabolism
Organism: Enterococcus mundtii QU 25
8 reactions and 8 genes.

- D-Erythrose 4-phosphate + H2O + Phosphoenolpyruvate → 2-Dehydro-3-deoxy-D-arabino-heptonate 7-phosphate + phosphate in the cytosol. 3-deoxy-D-arabino-heptulosonate 7-phosphate synthetase (EC 4.1.2.15), encoded by unknown genes and EMQU_RS02465. MetaNetX MNXR1486.
- 2-Dehydro-3-deoxy-D-arabino-heptonate 7-phosphate → 3-Dehydroquinate + phosphate in the cytosol. 3-dehydroquinate synthase (EC 4.2.3.4), encoded by EMQU_RS02470. MetaNetX MNXR1594.
- 3-Dehydroquinate → 3-Dehydroshikimate + H2O in the cytosol. 3-dehydroquinate dehydratase, irreversible (EC 4.2.1.10), encoded by EMQU_RS08660. MetaNetX MNXR55233.
- 3-Dehydroshikimate + H+ + NADPH ⇌ NADP+ + Shikimate in the cytosol. shikimate dehydrogenase (EC 1.1.1.25), encoded by EMQU_RS06705. MetaNetX MNXR55917.
- ATP + Shikimate → ADP + H+ + Shikimate 5-phosphate in the cytosol. shikimate kinase (EC 2.7.1.71), encoded by EMQU_RS02490. MetaNetX MNXR4842.
- Phosphoenolpyruvate + Shikimate 5-phosphate ⇌ 5-O-(1-Carboxyvinyl)-3-phosphoshikimate + phosphate in the cytosol. 3-phosphoshikimate 1-carboxyvinyltransferase (EC 2.5.1.19), encoded by EMQU_RS02485. MetaNetX MNXR4464.
- 5-O-(1-Carboxyvinyl)-3-phosphoshikimate → chorismate + phosphate in the cytosol. chorismate synthase (EC 4.2.3.5), encoded by EMQU_RS02475. MetaNetX MNXR1160.
- H+ + Prephenate → CO2 + H2O + keto-phenylpyruvate in the cytosol. prephenate dehydratase (EC 4.2.1.51), encoded by EMQU_RS02495. MetaNetX MNXR4404.

Genes: EMQU_RS02475, EMQU_RS02465, EMQU_RS02470, EMQU_RS08660, EMQU_RS02495, EMQU_RS02485, EMQU_RS06705, EMQU_RS02490